Organism: Pseudomonas laurentiana. Proteins placed by automatic annotation (unreviewed entries).

Member: dTDP-4-dehydrorhamnose reductase (EC 1.1.1.133). Genes: rfbD (G3O07_02600, A0A6I5RLC9), G3O07_14935 (A0A6I5RT31)
  dTDP-beta-L-rhamnose + NADP(+) = dTDP-4-dehydro-beta-L-rhamnose + NADPH + H(+) [RHEA:21796]

Pathway: LPS O-antigen biosynthesis (bacterial outer membrane biogenesis) in Pseudomonas laurentiana.
